# CD7
Organism: Gallus gallus

Ligands in cell-cell communication lists:
- LGALS1A: listed by ConnectomeDB2025; inferred from the human pair; PMID 10946254